EMBL GEMs Rhodobacter vinaykumarii DSM 18714, a genome-scale metabolic model of Rhodobacter vinaykumarii DSM 18714: subsystems with one or two reactions
The model file names no subsystems; reactions are grouped by the subsystem or pathway that their identifiers have in BiGG, VMH, KEGG or MetaCyc, so a group may be only a fragment of its pathway.

1. HPA permease
   H+ [periplasm] + 3 Hydroxyphenylacetic acid [periplasm] => H+ [cytosol] + 3 Hydroxyphenylacetic acid [cytosol]
   Genes: WP_083947752.1
2. HPA monooxygenase, EC 1.14.14.9
   H+ + Nicotinamide adenine dinucleotide - reduced + O2 + 3 Hydroxyphenylacetic acid => H2O + Nicotinamide adenine dinucleotide + 3-4-Dihydroxyphenylacetate  (cytosol)
   Genes: WP_076363191.1 and WP_076363193.1
Subsystem: Aromatic Acid Breakdown

1. 3-oxoadipyl-CoA thiolase, EC 2.3.1.174
   Coenzyme A + 3-Oxoadipyl-CoA => Acetyl-CoA + Succinyl-CoA  (cytosol)
   Genes: WP_076363872.1 or WP_076367106.1
Subsystem: Benzoate degradation

1. 4-Aminobutyraldehyde:NAD+ oxidoreductase, EC 1.2.1.3
   4-Aminobutanal + H2O + Nicotinamide adenine dinucleotide phosphate => 4-Aminobutanoate + 2 H+ + Nicotinamide adenine dinucleotide phosphate - reduced  (cytosol)
   Genes: WP_076366147.1
Subsystem: Urea cycle and metabolism of amino groups

1. Acetolactate decarboxylase, EC 4.1.1.5
   (S)-2-Acetolactate + H+ => CO2 + R Acetoin  (cytosol)
Subsystem: Carbohydrate Metabolism

1. Acetyl-CoA synthase (propionate), EC 6.2.1.17
   ATP + Coenzyme A + Propionate (n-C3:0) => AMP + Propanoyl-CoA + Diphosphate  (cytosol)
   Genes: WP_076363801.1 or WP_076364525.1
2. Propionyl-CoA carboxylase, EC 6.4.1.3
   ATP + Bicarbonate + Propanoyl-CoA => ADP + H+ + (S)-Methylmalonyl-CoA + Phosphate  (cytosol)
   Genes: WP_076363429.1
Subsystem: Propanoate metabolism

1. Phosphoribosylaminoimidazole carboxylase, EC 4.1.1.21
   5-amino-1-(5-phospho-D-ribosyl)imidazole + CO2 <=> 5-amino-1-(5-phospho-D-ribosyl)imidazole-4-carboxylate + H+  (cytosol)
   Genes: WP_076366763.1 and WP_076366765.1
Subsystem: IMP Biosynthesis

1. D-alanine transaminase, EC 2.6.1.21
   2-Oxoglutarate + D-Alanine <=> D-Glutamate + Pyruvate  (cytosol)
   Genes: WP_076363829.1
Subsystem: Stickland Reaction

1. Alcohol dehydrogenase  glycerol  NADP, EC 1.1.1.72
   D-Glyceraldehyde + H+ + Nicotinamide adenine dinucleotide phosphate - reduced => Glycerol + Nicotinamide adenine dinucleotide phosphate  (cytosol)
   Genes: WP_076363883.1
2. D-Glyceraldehyde dehydrogenase, EC 1.2.1.3
   D-Glyceraldehyde + H2O + Nicotinamide adenine dinucleotide => (R)-Glycerate + 2 H+ + Nicotinamide adenine dinucleotide - reduced  (cytosol)
   Genes: WP_076366147.1 or WP_076367150.1
Subsystem: Glycerolipid metabolism

1. Alcohol dehydrogenase Propanal, EC 1.1.1.202
   H+ + Nicotinamide adenine dinucleotide - reduced + Propanal <=> Nicotinamide adenine dinucleotide + 1-Propanol  (cytosol)
   Genes: WP_076366462.1
2. Methylmalonate-semialdehyde dehydrogenase (propanol), EC 1.2.1.87
   Coenzyme A + Nicotinamide adenine dinucleotide + Propanal <=> H+ + Nicotinamide adenine dinucleotide - reduced + Propanoyl-CoA  (cytosol)
   Genes: WP_076363991.1
Subsystem: 1 2 Propanediol Catabolism

1. Aldehyde dehydrogenase  formaldehyde  NAD, EC 1.2.1.46
   Formaldehyde + H2O + Nicotinamide adenine dinucleotide => Formate + 2 H+ + Nicotinamide adenine dinucleotide - reduced  (cytosol)
   Genes: WP_076367150.1
Subsystem: Redox Metabolism

1. Betaine-aldehyde dehydrogenase, EC 1.2.1.8
   Betaine aldehyde + H2O + Nicotinamide adenine dinucleotide phosphate => Glycine betaine + 2 H+ + Nicotinamide adenine dinucleotide phosphate - reduced  (cytosol)
   Genes: WP_076364857.1 or WP_076366900.1
Subsystem: Alternate Carbon and Nitrogen source, Amines and Polyamines Metabolism

1. Choline dehydrogenase, EC 1.1.1.1
   Choline + Nicotinamide adenine dinucleotide => Betaine aldehyde + H+ + Nicotinamide adenine dinucleotide - reduced  (cytosol)
   Genes: WP_076364193.1
2. G glutamyltransferase, EC 2.3.2.2
   L-Alanine + Reduced glutathione => Cys-Gly + 5 L Glutamyl L alanine  (cytosol)
Subsystem: Other Amino Acid Metabolism

1. Choline dehydrogenase  FAD dependent, EC 1.1.99.1
   Choline + Flavin adenine dinucleotide oxidized => Betaine aldehyde + Flavin adenine dinucleotide reduced  (cytosol)
   Genes: WP_076366902.1
Subsystem: Other function

1. Menaquinol oxidase  71 protons
   2 H+ [cytosol] + 0.5 O2 [cytosol] + Menaquinol 7 [cytosol] => H2O [cytosol] + 2 H+ [extracellular space] + Menaquinone 7 [cytosol]
2. NADH dehydrogenase  Menaquinone 7  no proton
   H+ + Nicotinamide adenine dinucleotide - reduced + Menaquinone 7 => Nicotinamide adenine dinucleotide + Menaquinol 7  (cytosol)
   Genes: WP_076365679.1
Subsystem: Membrane bioenergetics

1. 2-dehydro-3-deoxy-D-gluconate transport via proton symport, reversible
   2-Dehydro-3-deoxy-D-gluconate [extracellular space] + H+ [extracellular space] <=> 2-Dehydro-3-deoxy-D-gluconate [cytosol] + H+ [cytosol]
Subsystem: Secondary transporters

1. Dihydroneopterin aldolase
   Dihydroneopterin => Glycolaldehyde + 2 Amino 4 hydroxy 6 hydroxymethyl 7 8 dihydropteridine  (cytosol)
2. Dihydropteroate synthase
   4-Aminobenzoate + 2 Amino 4 hydroxy 6 hydroxymethyl 7 8 dihydropteridine => Dihydropteroate + H2O  (cytosol)
   Genes: WP_076362943.1
Subsystem: Folate biosynthesis

1. GTP cyclohydrolase II
   GTP + 3 H2O => Formate + 2 H+ + Diphosphate + 2 5 Diamino 6 hydroxy 4 5 phosphoribosylamino pyrimidine  (cytosol)
   Genes: WP_076363761.1 or WP_076365785.1
2. Diaminohydroxyphosphoribosylaminopyrimidine deaminase
   H+ + H2O + 2 5 Diamino 6 hydroxy 4 5 phosphoribosylamino pyrimidine => 5-Amino-6-(5'-phosphoribosylamino)uracil + Ammonium  (cytosol)
   Genes: WP_076367497.1
Subsystem: Riboflavin metabolism

1. D Fructose 1 phosphate D glyceraldehyde 3 phosphate lyase, EC 4.1.2.13
   D-Fructose 1-phosphate <=> Dihydroxyacetone phosphate + D-Glyceraldehyde  (cytosol)
   Genes: WP_076365086.1
2. Mannose 1 phosphate guanylyltransferase, EC 2.7.7.13
   GTP + H+ + D-Mannose 1-phosphate => GDP-D-mannose + Diphosphate  (cytosol)
   Genes: WP_076363510.1
Subsystem: Fructose and mannose metabolism

1. Glycine cleavage complex, EC 2.1.2.10
   5,6,7,8-Tetrahydrofolate + S Aminomethyldihydrolipoylprotein => 5,10-Methylenetetrahydrofolate + Ammonium + Dihydrolipolprotein  (cytosol)
   Genes: WP_076363320.1
Subsystem: One carbon pool by folate

1. GGLUCT2
   5 L Glutamyl L alanine => L-Alanine + 5-Oxoproline  (cytosol)
Subsystem: Membrane Metabolism

1. Beta-glucuronidase (tryptophanyl)
   H2O + Tryptophanyl-beta-D-glucuronide => D-Glucuronate + H+ + L-Tryptophan  (cytosol)
2. Glucuronosyltransferase (tryptophanyl)
   L-Tryptophan + UDP-D-glucuronate <=> UDP + Tryptophanyl-beta-D-glucuronide  (cytosol)
Subsystem: Galactose metabolism

1. 4-aminobutyrate/glutamate antiport
   4-Aminobutanoate [cytosol] + L-Glutamate [extracellular space] <=> L-Glutamate [cytosol] + 4-Aminobutanoate [extracellular space]
Subsystem: Putative Transporters

1. Glycolate oxidase, EC 1.1.3.15
   Glycolate + O2 => Glyoxylate + Hydrogen peroxide  (cytosol)
   Genes: WP_076363812.1 and WP_076363813.1 and WP_076363814.1
2. Glyoxylate oxidase
   Glyoxylate + H2O + Nicotinamide adenine dinucleotide => 2 H+ + Nicotinamide adenine dinucleotide - reduced + Oxalate  (cytosol)
   Genes: WP_076366147.1 or WP_076367150.1
Subsystem: Glyoxylate and dicarboxylate metabolism

1. Glycolate dehydrogenase (NAD), EC 1.1.1.79
   Glyoxylate + H+ + Nicotinamide adenine dinucleotide - reduced => Glycolate + Nicotinamide adenine dinucleotide  (cytosol)
   Genes: WP_076365691.1
2. Glycolate dehydrogenase (NADP), EC 1.1.1.79
   Glyoxylate + H+ + Nicotinamide adenine dinucleotide phosphate - reduced => Glycolate + Nicotinamide adenine dinucleotide phosphate  (cytosol)
   Genes: WP_076365691.1
Subsystem: Glyoxylate Metabolism

1. Glyoxalase I; Ni-dependent, EC 4.4.1.5
   (R)-S-Lactoylglutathione <=> Reduced glutathione + Methylglyoxal  (cytosol)
   Genes: WP_076364995.1
2. Phosphoribulokinase, EC 2.7.1.19
   ATP + D-Ribulose 5-phosphate => ADP + H+ + D-Ribulose 1,5-bisphosphate  (cytosol)
Subsystem: Calvin cycle/Pentose phosphate pathway

1. Gnnuc, EC 3.2.2.8
   Guanosine + H2O => Guanine + D-Ribose  (cytosol)
   Genes: WP_076366113.1
Subsystem: Purine metabolism

1. Hydroxymethylglutaryl-CoA lyase, EC 4.1.3.4
   Hydroxymethylglutaryl CoA => Acetoacetate + Acetyl-CoA  (cytosol)
   Genes: WP_076364571.1
Subsystem: Terpenoid backbone biosynthesis

1. Potassium transport out via proton antiport
   Potassium [cytosol] + H+ [extracellular space] => H+ [cytosol] + Potassium [extracellular space]
   Genes: WP_076363330.1 or WP_076363331.1 or WP_076363332.1 or WP_076363334.1 or WP_076363335.1
Subsystem: Channel-type facilitator

1. Lactate dehydrogenase
   Menaquinol 8 + 2 Pyruvate + Dihydrolipoyl carrier protein LarG <=> 2 D-Lactate + Menaquinone 8 + Lipoyl carrier protein LarG  (cytosol)
Subsystem: Anaplerotic Pathway

1. Alpha glucosidase, EC 3.2.1.20
   H2O + Maltose => 2 D-Glucose  (cytosol)
   Genes: WP_076365116.1
Subsystem: Starch and sucrose metabolism

1. Myo Inositol 1 phosphate synthase, EC 5.5.1.4
   D-Glucose 6-phosphate => 1D-myo-Inositol 1-phosphate  (cytosol)
Subsystem: Inositol phosphate metabolism

1. Methylmalonate-semialdehyde dehydrogenase (malonic semialdehyde), EC 1.2.1.27
   Coenzyme A + Malonate semialdehyde + Nicotinamide adenine dinucleotide => Acetyl-CoA + CO2 + Nicotinamide adenine dinucleotide - reduced  (cytosol)
   Genes: WP_076363991.1
Subsystem: Inositol Metabolism

1. MOTS
   Maltoheptaose => Maltooligosyltrehalose  (cytosol)
2. MOTH
   H2O + Maltooligosyltrehalose => Maltopentaose + Trehalose  (cytosol)
Subsystem: Sugar Metabolism

1. Ammomnium proton dissociation
   H+ + Ammonia <=> Ammonium  (cytosol)
   Genes: none (spontaneous)
Subsystem: Other

1. Nucleoside-triphosphatase (ATP), EC 3.6.4.9
   ATP + H2O => ADP + H+ + Phosphate  (cytosol)
   Genes: WP_076363386.1 or WP_076367172.1
2. ATP maintenance requirement, EC 3.6.1.15, 3.6.1.3, 3.6.1.5
   ATP + H2O => ADP + H+ + Phosphate  (cytosol)
   Genes: none (spontaneous)
Subsystem: Biomass and maintenance functions

1. 5-Oxoproline amidohydrolase (ATP-hydrolysing) (ir), EC 3.5.2.9
   ATP + 2 H2O + 5-Oxoproline => ADP + L-Glutamate + H+ + Phosphate  (cytosol)
   Genes: WP_076364397.1
Subsystem: Glutathione metabolism

1. L-Phenylalanine carboxy-lyase, EC 4.1.1.53
   H+ + L-Phenylalanine => CO2 + Phenethylamine  (cytosol)
2. Phenethylamine oxidase, EC 1.4.3.6
   H2O + O2 + Phenethylamine => Hydrogen peroxide + Ammonium + Phenylacetaldehyde  (cytosol)
Subsystem: Phenylalanine metabolism

1. Polyphosphate kinase
   ATP + Diphosphate => ADP + Inorganic triphosphate  (cytosol)
   Genes: WP_076364274.1 or WP_083947678.1
2. Polyphosphate kinase
   ATP + Phosphate => ADP + Diphosphate  (cytosol)
   Genes: WP_083947678.1
Subsystem: Respiration

1. Phosphoribosylformylglycinamidine synthase, EC 6.3.5.3
   ATP + N2-Formyl-N1-(5-phospho-D-ribosyl)glycinamide + L-Glutamine + H2O => ADP + 2-(Formamido)-N1-(5-phospho-D-ribosyl)acetamidine + L-Glutamate + 2 H+ + Phosphate  (cytosol)
   Genes: WP_076366590.1 and WP_076366663.1 and WP_076366665.1
2. Uricase, EC 1.7.3.3
   2 H2O + O2 + Urate => Allantoin + CO2 + Hydrogen peroxide  (cytosol)
   Genes: WP_076363243.1
Subsystem: Nucleotides and nucleic acids

1. Ribulose-bisphosphate carboxylase, EC 4.1.1.39
   O2 + D-Ribulose 1,5-bisphosphate => 2-Phosphoglycolate + 3-Phospho-D-glycerate + 2 H+  (cytosol)
   Genes: WP_076365989.1 and WP_076365991.1
Subsystem: Carbon fixation

1. Ribitol transport in via proton symporter
   H+ [extracellular space] + Ribitol [extracellular space] => H+ [cytosol] + Ribitol [cytosol]
2. Ribitol dehydrogenase, EC 1.1.1.56
   Nicotinamide adenine dinucleotide + Ribitol <=> H+ + Nicotinamide adenine dinucleotide - reduced + D-Ribulose  (cytosol)
   Genes: WP_076363930.1
Subsystem: Pentose and glucuronate interconversions

1. SHCHCS
   Isochorismate + Succinic semialdehyde => 2-Succinyl-6-hydroxy-2,4-cyclohexadiene-1-carboxylate + Pyruvate  (cytosol)
Subsystem: Cofactor Metabolism

1. Serine-pyruvate aminotransferase, EC 2.6.1.51
   Pyruvate + L-Serine <=> L-Alanine + Hydroxypyruvate  (cytosol)
   Genes: WP_076363179.1
Subsystem: Alanine, aspartate and glutamate metabolism

1. Succinyl-coA reductase (NADPH), EC 1.2.1.76
   H+ + Nicotinamide adenine dinucleotide phosphate - reduced + Succinyl-CoA <=> Coenzyme A + Nicotinamide adenine dinucleotide phosphate + Succinic semialdehyde  (cytosol)
   Genes: WP_076367162.1
Subsystem: Oxidoreduction of electron transfer metabolites

1. Succinate transport via ABC system
   ATP [cytosol] + H2O [cytosol] + Succinate [extracellular space] => ADP [cytosol] + H+ [cytosol] + Phosphate [cytosol] + Succinate [cytosol]
   Genes: WP_076366572.1
Subsystem: SUCC transport

1. Hydrogen peroxide reductase (thioredoxin), EC 1.11.1.16
   Hydrogen peroxide + Reduced thioredoxin => 2 H2O + Oxidized thioredoxin  (cytosol)
   Genes: (WP_076363507.1 and WP_076364441.1) or (WP_076364441.1 and WP_083947709.1)
Subsystem: Cofactor and Prosthetic Group Metabolism

1. Thiaminase, EC 3.5.99.2
   H2O + Thiamin => 4-Amino-5-hydroxymethyl-2-methylpyrimidine + 4-Methyl-5-(2-hydroxyethyl)-thiazole + H+  (cytosol)
Subsystem: Thiamine metabolism

1. Tryptophan transaminase, EC 2.6.1.27
   2-Oxoglutarate + L-Tryptophan <=> L-Glutamate + Indolepyruvate  (cytosol)
   Genes: WP_076363899.1 or WP_076365981.1 or WP_076366067.1 or WP_076367445.1
Subsystem: Tryptophan metabolism

1. Urease, EC 3.5.1.5
   2 H+ + H2O + Urea => CO2 + 2 Ammonium  (cytosol)
   Genes: WP_076365817.1 and WP_076365819.1 and WP_076365821.1
Subsystem: UREA CYCLE

1. Urea transport via ABC system (periplasm)
   ATP [cytosol] + H2O [cytosol] + Urea [periplasm] => ADP [cytosol] + H+ [cytosol] + Phosphate [cytosol] + Urea [cytosol]
   Genes: WP_076363406.1 and WP_076363407.1 and WP_076363408.1 and WP_076363409.1 and WP_076365138.1
Subsystem: Transport, ABC system